Pathway: Naphthalene degradation - Chloracidobacterium validum
KEGG pathway cvl00626
Organism: Chloracidobacterium validum (Prokaryotes > Bacteria > Acidobacteriota > Chloracidobacterium)
The steps and any description are KEGG's general ones. This genome's genes are matched to them by orthology.
Class: Metabolism > Xenobiotics biodegradation and metabolism

Reactions:
  1-Hydroxymethylnaphthalene => 1-Naphthaldehyde. 1-Hydroxymethylnaphthalene + NAD+ <=> 1-Naphthaldehyde + NADH + H+ (R06917, EC 1.1.1.1). Catalysed by alcohol dehydrogenase, propanol-preferring: adhP (J8C06_06600).
  (2-Naphthyl)methanol => 2-Naphthaldehyde. (2-Naphthyl)methanol + NAD+ <=> 2-Naphthaldehyde + NADH + H+ (R06927, EC 1.1.1.1). Catalysed by alcohol dehydrogenase, propanol-preferring: adhP.
